Trehalose biosynthesis in Actinoplanes italicus

Class: Glycan biosynthesis. Proteins placed by automatic annotation (unreviewed entries).

Member: trehalose-phosphatase (EC 3.1.3.12). Genes: CLV67_102305 (A0A2T0KLM8)
  alpha,alpha-trehalose 6-phosphate + H2O = alpha,alpha-trehalose + phosphate [RHEA:23420]
Other members. Genes: CLV67_112251 (A0A2T0K6Y8)
